Lipoprotein biosynthesis (diacylglyceryl transfer) in Caldicellulosiruptor changbaiensis

Class: Protein modification. Proteins placed by automatic annotation (unreviewed entries).

Member: phosphatidylglycerol--prolipoprotein diacylglyceryl transferase (EC 2.5.1.145). Genes: lgt (ELD05_10320, A0A3T0D7K5)
  L-cysteinyl-[prolipoprotein] + a 1,2-diacyl-sn-glycero-3-phospho-(1'-sn-glycerol) = an S-1,2-diacyl-sn-glyceryl-L-cysteinyl-[prolipoprotein] + sn-glycerol 1-phosphate + H(+) [RHEA:56712]
